EMBL GEMs Geoalkalibacter ferrihydriticus DSM 17813: Membrane bioenergetics
Organism: Geoalkalibacter ferrihydriticus DSM 17813
3 reactions and 2 genes.
The model file names no subsystems; reactions are grouped by the subsystem or pathway that their identifiers have in BiGG, VMH, KEGG or MetaCyc, so a group may be only a fragment of its pathway.

1. FMN reductase  NADPH dependent (FMNRy)
   FMN + H+ + Nicotinamide adenine dinucleotide phosphate - reduced => Nicotinamide adenine dinucleotide phosphate + Flavin mononucleotide reduced  (cytosol)
   Genes: WP_040099072.1

2. Menaquinol oxidase  71 protons (CYTB_B2)
   2 H+ [cytosol] + 0.5 O2 [cytosol] + Menaquinol 7 [cytosol] => H2O [cytosol] + 2 H+ [extracellular space] + Menaquinone 7 [cytosol]

3. NADH dehydrogenase  Menaquinone 7  no proton (NADH4)
   H+ + Nicotinamide adenine dinucleotide - reduced + Menaquinone 7 => Nicotinamide adenine dinucleotide + Menaquinol 7  (cytosol)
   Genes: WP_040094966.1